Organism: Mycolicibacterium chitae. Proteins placed by automatic annotation (unreviewed entries).

Sub-pathway: AMP from ADP
Step 1 of 1: adenylate kinase (EC 2.7.4.3). Genes: adk (NCTC10485_03796, A0A448IAQ4)
  AMP + ATP = 2 ADP [RHEA:12973]

Sub-pathway: AMP from adenine
Step 1 of 1: adenine phosphoribosyltransferase (EC 2.4.2.7). Genes: apt (NCTC10485_02767, A0A448I7Y6)
  AMP + diphosphate = 5-phospho-alpha-D-ribose 1-diphosphate + adenine [RHEA:16609]

Pathway: AMP biosynthesis via salvage pathway (purine metabolism) in Mycolicibacterium chitae.
